EMBL GEMs Paenibacillus catalpae CGMCC 1 10784: Glycerolipid metabolism
Organism: Paenibacillus catalpae CGMCC 1 10784
3 reactions and 6 genes.
The model file names no subsystems; reactions are grouped by the subsystem or pathway that their identifiers have in BiGG, VMH, KEGG or MetaCyc, so a group may be only a fragment of its pathway.

1. Alcohol dehydrogenase  glycerol  NADP, EC 1.1.1.72
   D-Glyceraldehyde + H+ + Nicotinamide adenine dinucleotide phosphate - reduced -> Glycerol + Nicotinamide adenine dinucleotide phosphate  (cytosol)
   Genes: WP_091182630.1 or WP_091189829.1

2. Dihydroxyacetone kinase, EC 2.7.1.29
   ATP + Dihydroxyacetone -> ADP + Dihydroxyacetone phosphate + H+  (cytosol)
   Genes: WP_091184857.1 or WP_091188419.1

3. D-Glyceraldehyde dehydrogenase, EC 1.2.1.3
   D-Glyceraldehyde + H2O + Nicotinamide adenine dinucleotide -> (R)-Glycerate + 2 H+ + Nicotinamide adenine dinucleotide - reduced  (cytosol)
   Genes: WP_091183948.1 or WP_091189689.1

Genes: WP_091182630.1, WP_091189829.1, WP_091184857.1, WP_091188419.1, WP_091183948.1, WP_091189689.1